One subsystem of EMBL GEMs Mycobacterium heidelbergense DSM 44471, a genome-scale metabolic model of Mycobacterium heidelbergense DSM 44471: 4 reactions and 1 gene.
The model file names no subsystems; reactions are grouped by the subsystem or pathway that their identifiers have in BiGG, VMH, KEGG or MetaCyc, so a group may be only a fragment of its pathway.

- Farnesyl diphosphate + 7 Isopentenyl diphosphate => 7 Diphosphate + (E,E,E,E,E,E,E,Z,Z) Decaprenyl diphosphate in the cytosol. DCPDPS, no gene assigned.
- Isopentenyl diphosphate + (E,E,E,E,E,E,E,Z,Z) Decaprenyl diphosphate => Diphosphate + Undecaprenyl diphosphate in the cytosol. UDPDPS2, encoded by WP_083072101.1.
- Farnesyl diphosphate + 7 Isopentenyl diphosphate => 7 Diphosphate + All trans Decaprenyl diphosphate in the cytosol. Decaprenyl synthase (EC 2.5.1.91), no gene assigned.
- Isopentenyl diphosphate + All trans Decaprenyl diphosphate => Diphosphate + Undecaprenyl diphosphate in the cytosol. Undecaprenyl-diphosphate synthase, encoded by WP_083072101.1.

Subsystem: Polyprenyl Metabolism